# Chlorocyclohexane and chlorobenzene degradation - Pseudomonas batumici
KEGG pathway pbam00361
Organism: Pseudomonas batumici (Prokaryotes > Bacteria > other Gammaproteobacteria > Pseudomonas)
Genes are placed on KEGG's reference pathway by orthology. The organism may not use every step.
Only part of this genome's gene assignments is listed here.
Class: Metabolism > Xenobiotics biodegradation and metabolism

## Reactions
* 2-Chloromaleylacetate => 2-Maleylacetate. 2-Chloromaleylacetate + NADH <=> 2-Maleylacetate + NAD+ + Cl- (R05355, EC 1.3.1.32). Catalysed by maleylacetate reductase: NUH87_01150.
* 2,5-Dichloro-4-oxohex-2-enedioate => 2-Chloro-3-oxoadipate. 2,5-Dichloro-4-oxohex-2-enedioate + 2 NADH + 2 H+ <=> 2-Chloro-3-oxoadipate + Hydrochloric acid + 2 NAD+ (R06848, EC 1.3.1.32). Catalysed by maleylacetate reductase: NUH87_01150.
* 4-Chlorocatechol => 3-Chloro-cis,cis-muconate. 4-Chlorocatechol + Oxygen <=> 3-Chloro-cis,cis-muconate (R04258, EC 1.13.11.1). Catalysed by catechol 1,2-dioxygenase: catA (NUH87_02855).
* Tetrachlorocatechol => Tetrachloro-cis,cis-muconate. Tetrachlorocatechol + Oxygen <=> Tetrachloro-cis,cis-muconate (R09134, EC 1.13.11.1). Catalysed by catechol 1,2-dioxygenase: catA.
* 2,3,5-Trichloromaleylacetate => 2,4-Dichloro-3-oxoadipate. 2,3,5-Trichloromaleylacetate + 2 NADH + 2 H+ <=> 2,4-Dichloro-3-oxoadipate + 2 NAD+ + Hydrochloric acid (R09137, EC 1.3.1.32). Catalysed by maleylacetate reductase: NUH87_01150.
* 2,3,5-Trichloromaleylacetate => 2,4-Dichloro-3-oxoadipate. 2,3,5-Trichloromaleylacetate + 2 NADPH + 2 H+ <=> 2,4-Dichloro-3-oxoadipate + 2 NADP+ + Hydrochloric acid (R09138, EC 1.3.1.32). Catalysed by maleylacetate reductase: NUH87_01150.
